Pathway: Selenocompound metabolism - Pseudoalteromonas carrageenovora
KEGG pathway pcar00450
Organism: Pseudoalteromonas carrageenovora (Prokaryotes > Bacteria > other Gammaproteobacteria > Pseudoalteromonas)
Genes are placed on KEGG's reference pathway by orthology. The organism may not use every step.
Class: Metabolism > Metabolism of other amino acids

## Reactions
* L-Selenocysteine => L-Alanine + Hydrogen selenide. L-Selenocysteine + Reduced acceptor <=> Hydrogen selenide + L-Alanine + Acceptor (R03599, EC 4.4.1.16). Catalysed by cysteine desulfurase / selenocysteine lyase: PC2016_1726.
* Selenate => Adenylyl selenate. ATP + Selenate <=> Diphosphate + Adenylyl selenate (R04929, EC 2.7.7.4). Catalysed by sulfate adenylyltransferase subunit 1: PC2016_0455, PC2016_2933; sulfate adenylyltransferase subunit 2: PC2016_0453, PC2016_2932.
* L-Selenocysteine => L-Selenocystathionine. O-Phosphorylhomoserine + L-Selenocysteine <=> L-Selenocystathionine + Orthophosphate (R04944, EC 2.5.1.48). Catalysed by cystathionine gamma-synthase: PC2016_0337.
* L-Selenocystathionine => Selenohomocysteine. L-Selenocystathionine + H2O <=> Selenohomocysteine + Ammonia + Pyruvate (R04941, EC 4.4.1.13). Catalysed by cysteine-S-conjugate beta-lyase: PC2016_1998.
* Selenohomocysteine => L-Selenomethionine. Selenohomocysteine + 5-Methyltetrahydropteroyltri-L-glutamate <=> L-Selenomethionine + Tetrahydropteroyltri-L-glutamate (R09365, EC 2.1.1.13, 2.1.1.14). Catalysed by 5-methyltetrahydrofolate--homocysteine methyltransferase: PC2016_0887, PC2016_0888; 5-methyltetrahydropteroyltriglutamate--homocysteine methyltransferase: PC2016_1537.
* L-Selenomethionine => Methaneselenol. L-Selenomethionine + H2O <=> Methaneselenol + Ammonia + 2-Oxobutanoate (R04770, EC 4.4.1.11). Catalysed by methionine-gamma-lyase: PC2016_2169.
* L-Selenomethionine => Selenomethionyl-tRNA(Met). ATP + L-Selenomethionine + tRNA(Met) <=> AMP + Diphosphate + Selenomethionyl-tRNA(Met) (R04773, EC 6.1.1.10). Catalysed by methionyl-tRNA synthetase: PC2016_1364.
* L-Selenocysteine => L-Selenocystathionine. O-Succinyl-L-homoserine + L-Selenocysteine <=> L-Selenocystathionine + Succinate (R04946, EC 2.5.1.48). Catalysed by cystathionine gamma-synthase: PC2016_0337.
* Selenite => Hydrogen selenide. Hydrogen selenide + 3 NADP+ + 3 H2O <=> Selenite + 3 NADPH + 5 H+ (R03596, EC 1.8.1.9). Catalysed by thioredoxin reductase (NADPH): PC2016_1799.
* Methylselenic acid => Methaneselenol. 2 NADPH + 2 H+ + Methylselenic acid <=> 2 NADP+ + 2 H2O + Methaneselenol (R09372, EC 1.8.1.9). Catalysed by thioredoxin reductase (NADPH): PC2016_1799.
